NAD Metabolism in Methylobacter tundripaludum SV96
Subsystem of EMBL GEMs Methylobacter tundripaludum SV96, a genome-scale metabolic model of Methylobacter tundripaludum SV96. It holds 5 reactions and 3 genes.
The model file names no subsystems; reactions are grouped by the subsystem or pathway that their identifiers have in BiGG, VMH, KEGG or MetaCyc, so a group may be only a fragment of its pathway.

reaction | equation | compartment | EC | gene rule | PMID
Nicotinate-mononucleotide adenylyltransferase | ATP + Deamino-NAD+ + L-Glutamine + H2O -> AMP + L-Glutamate + H+ + NAD+ + Diphosphate | cytosol | 6.3.5.1 | WP_006891015.1 | -
Nicotinamide ribonucleotide phosphohydrolase | H2O + NMN -> Phosphate + N Ribosylnicotinamide C11H15N2O5 | cytosol | 3.1.3.5 | WP_006891007.1 or WP_006893955.1 | -
Purine nucleoside phosphorylase | Phosphate + N Ribosylnicotinamide C11H15N2O5 <-> H+ + Nicotinamide + Alpha-D-Ribose 1-phosphate | cytosol | 2.4.2.1 | - | -
Nicotinate D-ribonucleotide synthase (ATP) | ATP + Nicotinate D-ribonucleoside -> ADP + H+ + Nicotinate D-ribonucleotide | cytosol | 2.7.1.173 | WP_006891007.1 or WP_006893955.1 | -
5'-nucleotidase | H2O + Nicotinate D-ribonucleotide -> Phosphate + Nicotinate D-ribonucleoside | cytosol | 3.1.3.5 | - | -